Acetyl-CoA biosynthesis in Mobilisporobacter senegalensis

Class: Metabolic intermediate biosynthesis. Proteins placed by automatic annotation (unreviewed entries).

Sub-pathway: acetyl-CoA from acetate
Step 1 of 2: acetate kinase (EC 2.7.2.1). Genes: ackA (EDD66_103381, A0A3N1XS02)
  acetate + ATP = acetyl phosphate + ADP [RHEA:11352]
